Lipopolysaccharide biosynthesis in Stenotrophomonas koreensis

Class: Bacterial outer membrane biogenesis. Proteins placed by automatic annotation (unreviewed entries).

Member: 3-deoxy-8-phosphooctulonate synthase (EC 2.5.1.55). Genes: kdsA (ABB25_03960, A0A0R0BRJ3)
  D-arabinose 5-phosphate + phosphoenolpyruvate + H2O = 3-deoxy-alpha-D-manno-2-octulosonate-8-phosphate + phosphate [RHEA:14053]
Member: Kdo2-lipid IVA acyltransferase (EC 2.3.1.241). Genes: lpxL (ABB25_06095, A0A0R0BXZ4)
  an alpha-Kdo-(2->4)-alpha-Kdo-(2->6)-lipid IVA + a fatty acyl-[ACP] = an alpha-Kdo-(2->4)-alpha-Kdo-(2->6)-(acyl)-lipid IVA + holo-[ACP] [RHEA:69396]
